D-alanine biosynthesis in Streptomyces azureus

Class: Amino-acid biosynthesis. Proteins placed by automatic annotation (unreviewed entries).

Sub-pathway: D-alanine from L-alanine
Step 1 of 1: alanine racemase (EC 5.1.1.1). Genes: SAZU_8227 (A0A0K8PZW0)
  L-alanine = D-alanine [RHEA:20249]
